Glycerol fermentation in Polytolypa hystricis UAMH7299

Class: Polyol metabolism. Proteins placed by automatic annotation (unreviewed entries).

Sub-pathway: glycerone phosphate from glycerol (oxidative route)
Step 2 of 2: glycerone kinase (EC 2.7.1.29); triokinase (EC 2.7.1.28). Genes: AJ80_06928 (A0A2B7XSW8)
  dihydroxyacetone + ATP = dihydroxyacetone phosphate + ADP + H(+) [RHEA:15773]
  D-glyceraldehyde + ATP = D-glyceraldehyde 3-phosphate + ADP + H(+) [RHEA:13941]
